One subsystem of EMBL GEMs Mangrovimonas yunxiaonensis LY01, a genome-scale metabolic model of Mangrovimonas yunxiaonensis LY01: 9 reactions and 5 genes.
The model file names no subsystems; reactions are grouped by the subsystem or pathway that their identifiers have in BiGG, VMH, KEGG or MetaCyc, so a group may be only a fragment of its pathway.

1. Formate-tetrahydrofolate ligase, EC 6.3.4.3
   ATP + Formate + 5,6,7,8-Tetrahydrofolate -> 10-Formyltetrahydrofolate + ADP + Phosphate  (cytosol)
   Genes: WP_036122203.1

2. Methenyltetrahydrofolate cyclohydrolase, EC 3.5.4.9
   H2O + 5,10-Methenyltetrahydrofolate <-> 10-Formyltetrahydrofolate + H+  (cytosol)
   Genes: WP_036122203.1

3. Glycolaldehyde dehydrogenase, EC 1.2.1.21
   Glycolaldehyde + H2O + Nicotinamide adenine dinucleotide -> Glycolate + 2 H+ + Nicotinamide adenine dinucleotide - reduced  (cytosol)
   Genes: WP_051880961.1

4. Methylenetetrahydrofolate dehydrogenase (NADP), EC 1.5.1.5
   5,10-Methylenetetrahydrofolate + Nicotinamide adenine dinucleotide phosphate <-> 5,10-Methenyltetrahydrofolate + Nicotinamide adenine dinucleotide phosphate - reduced  (cytosol)
   Genes: WP_036122203.1

5. Tetrahydrofolate aminomethyltransferase, EC 2.1.2.10
   H2O + 5,10-Methenyltetrahydrofolate -> 5-Formyltetrahydrofolate + H+  (cytosol)
   Genes: WP_036117688.1

6. Aminomethyltransferase, EC 2.1.2.10
   5-Formyltetrahydrofolate + H+ -> H2O + 5,10-Methenyltetrahydrofolate  (cytosol)
   Genes: WP_036120610.1

7. 5 formethyltetrahydrofolate cyclo ligase, EC 6.3.3.2
   5-Formyltetrahydrofolate + ATP -> ADP + 5,10-Methenyltetrahydrofolate + Phosphate  (cytosol)
   Genes: WP_036120610.1

8. Dihydrofolate reductase
   7,8-Dihydrofolate + Nicotinamide adenine dinucleotide phosphate <-> Nicotinamide adenine dinucleotide phosphate - reduced + Folate  (cytosol)
   Genes: WP_036118956.1

9. Folate reductase, EC 1.5.1.3
   Nicotinamide adenine dinucleotide phosphate - reduced + Folate -> 7,8-Dihydrofolate + Nicotinamide adenine dinucleotide phosphate  (cytosol)
   Genes: WP_036118956.1

Genes: WP_036118956.1, WP_036120610.1, WP_036122203.1, WP_051880961.1, WP_036117688.1

Subsystem: Folate Metabolism